Biotin biosynthesis in Rahnella sikkimica

Class: Cofactor biosynthesis. Proteins placed by automatic annotation (unreviewed entries).

Sub-pathway: 7,8-diaminononanoate from 8-amino-7-oxononanoate (SAM route)
Step 1 of 1: adenosylmethionine--8-amino-7-oxononanoate transaminase (EC 2.6.1.62). Genes: bioA (BV494_10570, A0A2L1UQX7)
  (8S)-8-amino-7-oxononanoate + S-adenosyl-L-methionine = S-adenosyl-4-methylsulfanyl-2-oxobutanoate + (7R,8S)-7,8-diammoniononanoate [RHEA:16861]

Sub-pathway: biotin from 7,8-diaminononanoate
Step 1 of 2: dethiobiotin synthase (EC 6.3.3.3). Genes: bioD (BV494_06410, A0A2L1UNS4), bioD (BV494_10550, A0A2L1UQX9)
  (7R,8S)-7,8-diammoniononanoate + CO2 + ATP = (4R,5S)-dethiobiotin + ADP + phosphate + 3 H(+) [RHEA:15805]
Step 2 of 2: biotin synthase (EC 2.8.1.6). Genes: bioB (BV494_10565, A0A2L1UQX8)
  (4R,5S)-dethiobiotin + (sulfur carrier)-SH + 2 reduced [2Fe-2S]-[ferredoxin] + 2 S-adenosyl-L-methionine = (sulfur carrier)-H + biotin + 2 5'-deoxyadenosine + 2 L-methionine + 2 oxidized [2Fe-2S]-[ferredoxin] [RHEA:22060]

Not placed at a step:
Member: malonyl-[acyl-carrier protein] O-methyltransferase (EC 2.1.1.197). Genes: bioC (BV494_10555, A0A2L1UR21)
  malonyl-[ACP] + S-adenosyl-L-methionine = malonyl-[ACP] methyl ester + S-adenosyl-L-homocysteine [RHEA:17105]
Member: 8-amino-7-oxononanoate synthase (EC 2.3.1.47). Genes: bioF (BV494_10560, A0A2L1URC7)
  6-carboxyhexanoyl-[ACP] + L-alanine + H(+) = (8S)-8-amino-7-oxononanoate + holo-[ACP] + CO2 [RHEA:42288]
Member: pimeloyl-[acyl-carrier protein] methyl ester esterase (EC 3.1.1.85). Genes: bioH (BV494_15560, A0A2L1UTG6)
  6-carboxyhexanoyl-[ACP] methyl ester + H2O = 6-carboxyhexanoyl-[ACP] + methanol + H(+) [RHEA:42700]
